Threonine biosynthesis in Marinicauda algicola RMAR8-3

Genome GCF_017161425.1 (Alphaproteobacteria); 2 of 3 orthologous groups present.

- ThrB, Homoserine kinase (COG0083; EC 2.7.1.39): JW792_RS10555 (WP_135995881.1, 314 aa), JW792_RS15295 (WP_135994937.1, 310 aa)
  L-homoserine + ATP = O-phospho-L-homoserine + ADP + H(+)
- ThrC, Threonine synthase (COG0498; EC 4.2.3.1): JW792_RS06785 (WP_135996452.1, 414 aa), JW792_RS10560 (WP_135995880.1, 433 aa)
  O-phospho-L-homoserine + H2O = L-threonine + phosphate
Not found in this genome: SrkA (COG2334)
